KBase model GCF_001420995.1: Glycolysis / Gluconeogenesis
Organism: Pseudonocardia sp. EC080619-01
20 reactions and 71 genes.
The model file names no subsystems; reactions are grouped by the subsystem or pathway that their identifiers have in BiGG, VMH, KEGG or MetaCyc, so a group may be only a fragment of its pathway.

1. D-Glyceraldehyde-3-phosphate:NAD+ oxidoreductase(phosphorylating), EC 1.2.1.12, 1.2.1.59
   NAD + Phosphate + Glyceraldehyde3-phosphate <=> NADH + H+ + 1,3-Bisphospho-D-glycerate  (cytosol)
   Genes: AD017_RS24755

2. ATP:3-phospho-D-glycerate 1-phosphotransferase, EC 2.7.2.3
   ATP + 3-Phosphoglycerate <=> ADP + 1,3-Bisphospho-D-glycerate  (cytosol)
   Genes: AD017_RS24760

3. 3-Phospho-D-glyceroyl phosphate phosphohydrolase, EC 3.6.1.7
   H2O + 1,3-Bisphospho-D-glycerate => Phosphate + H+ + 3-Phosphoglycerate  (cytosol)
   Genes: AD017_RS05900

4. 2-Phospho-D-glycerate 2,3-phosphomutase, EC 5.4.2.1, 5.4.2.11, 5.4.2.12
   2-Phospho-D-glycerate <=> 3-Phosphoglycerate  (cytosol)
   Genes: AD017_RS16445 and AD017_RS06695

5. GTP:oxaloacetate carboxy-lyase (adding GTP;phosphoenolpyruvate-forming), EC 4.1.1.32
   Oxaloacetate + GTP => CO2 + GDP + Phosphoenolpyruvate  (cytosol)
   Genes: AD017_RS13720

6. ATP:pyruvate 2-O-phosphotransferase, EC 2.7.1.40
   ATP + Pyruvate <=> ADP + Phosphoenolpyruvate + H+  (cytosol)
   Genes: AD017_RS02500

7. 2-phospho-D-glycerate hydro-lyase (phosphoenolpyruvate-forming), EC 4.2.1.11
   2-Phospho-D-glycerate <=> H2O + Phosphoenolpyruvate  (cytosol)
   Genes: AD017_RS09615

8. (S)-Lactate:NAD+ oxidoreductase, EC 1.1.1.27
   NAD + L-Lactate <=> NADH + Pyruvate + H+  (cytosol)
   Genes: AD017_RS25345 and AD017_RS21760

9. pyruvate:thiamin diphosphate acetaldehydetransferase (decarboxylating), EC 1.2.4.1, 2.2.1.6, 4.1.1.1
   Pyruvate + TPP + H+ => CO2 + 2-Hydroxyethyl-ThPP  (cytosol)
   Genes: AD017_RS23090 or (AD017_RS00630 and AD017_RS19445 and AD017_RS19440 and AD017_RS29585 and AD017_RS19285) or (AD017_RS03245 and AD017_RS04955) or (AD017_RS13775 and AD017_RS13770)

10. 2-(alpha-Hydroxyethyl)thiamine diphosphate:lipoamide, EC 1.2.4.1
   Lipoamide + 2-Hydroxyethyl-ThPP <=> TPP + S-Acetyldihydrolipoamide  (cytosol)
   Genes: (AD017_RS03245 and AD017_RS04955) or (AD017_RS13775 and AD017_RS13770)

11. rxn00544, EC 4.1.1.1
   TPP + Acetaldehyde <=> 2-Hydroxyethyl-ThPP  (cytosol)
   Genes: AD017_RS23090

12. D-glyceraldehyde-3-phosphate aldose-ketose-isomerase, EC 5.3.1.1
   Glyceraldehyde3-phosphate <=> Glycerone-phosphate  (cytosol)
   Genes: AD017_RS26060 or AD017_RS24765

13. Ethanol:NAD+ oxidoreductase, EC 1.1.1.1, 1.1.1.71
   NAD + Ethanol <=> NADH + H+ + Acetaldehyde  (cytosol)
   Genes: AD017_RS23650 and AD017_RS01735 and AD017_RS21455 and AD017_RS16650 and AD017_RS20595 and AD017_RS27145 and AD017_RS20045 and AD017_RS16105 and AD017_RS15595 and AD017_RS07860 and AD017_RS27445 and AD017_RS04175 and AD017_RS17065 and AD017_RS24060 and AD017_RS14500 and AD017_RS15875

14. Acetaldehyde:NAD+ oxidoreductase, EC 1.2.1.3, 1.2.1.5
   H2O + NAD + Acetaldehyde => NADH + Acetate + 2 H+  (cytosol)
   Genes: AD017_RS25520 and AD017_RS19295 and AD017_RS08010 and AD017_RS15005 and AD017_RS27150 and AD017_RS19895 and AD017_RS08035 and AD017_RS20320 and AD017_RS26840 and AD017_RS27450 and AD017_RS08080 and AD017_RS30285 and AD017_RS25540 and AD017_RS32240 and AD017_RS23070 and AD017_RS28355 and AD017_RS18905 and AD017_RS02065 and AD017_RS11990 and AD017_RS15285 and AD017_RS08130

15. Acetate:CoA ligase (AMP-forming), EC 6.2.1.1
   ATP + CoA + Acetate <=> PPi + AMP + Acetyl-CoA + H+  (cytosol)
   Genes: AD017_RS22445 and AD017_RS10755 and AD017_RS11430 and AD017_RS23270 and AD017_RS08225 and AD017_RS28810

16. alpha-D-Glucose 1-phosphate 1,6-phosphomutase, EC 5.4.2.2, 5.4.2.5
   Glucose-1-phosphate <=> D-glucose-6-phosphate  (cytosol)
   Genes: AD017_RS28110

17. alpha-D-Glucose 6-phosphate ketol-isomerase, EC 5.1.3.15, 5.3.1.9
   D-glucose-6-phosphate <=> beta-D-Glucose 6-phosphate  (cytosol)
   Genes: AD017_RS24820 and AD017_RS22850

18. beta-D-Glucose 6-phosphate ketol-isomerase, EC 5.3.1.9
   beta-D-Glucose 6-phosphate <=> D-fructose-6-phosphate  (cytosol)
   Genes: AD017_RS24820 and AD017_RS22850

19. ATP:beta-D-glucose 6-phosphotransferase, EC 2.7.1.1, 2.7.1.2
   ATP + beta-D-Glucose <=> ADP + H+ + beta-D-Glucose 6-phosphate  (cytosol)
   Genes: AD017_RS03925 and AD017_RS09490

20. D-glucose 1-epimerase, EC 5.1.3.3
   D-Glucose <=> beta-D-Glucose  (cytosol)
   Genes: AD017_RS28190